Methylglyoxal degradation in Adineta steineri

Class: Secondary metabolite metabolism. Proteins placed by automatic annotation (unreviewed entries).

Other members. Genes: QVE165_LOCUS56203 (A0A816CQG8)
